L-lysine biosynthesis via AAA pathway in Pelagimonas varians

Class: Amino-acid biosynthesis. Proteins placed by automatic annotation (unreviewed entries).

Sub-pathway: L-lysine from L-alpha-aminoadipate (fungal route)
Step 3 of 3: saccharopine dehydrogenase (NAD(+), L-lysine-forming) (EC 1.5.1.7). Genes: PEV8663_02739 (A0A238KLP1)
  L-saccharopine + NAD(+) + H2O = L-lysine + 2-oxoglutarate + NADH + H(+) [RHEA:12440]
